One carbon pool by folate - Enterobacter cloacae ECNIH5
KEGG pathway ecli00670
Organism: Enterobacter cloacae ECNIH5 (Prokaryotes > Bacteria > Enterobacteria > Enterobacter)
The steps and any description are KEGG's general ones. This genome's genes are matched to them by orthology.
Class: Metabolism > Metabolism of cofactors and vitamins

Betaine biosynthesis, choline => betaine (module M00555, complete in this genome):
1. Choline => Betaine aldehyde. Choline + Acceptor <=> Betaine aldehyde + Reduced acceptor (R01025, EC 1.1.99.1). Catalysed by choline dehydrogenase: ECNIH5_05700.
2. Betaine aldehyde => Betaine. Betaine aldehyde + NAD+ + H2O <=> Betaine + NADH + 2 H+ (R02565, EC 1.2.1.8). Catalysed by betaine-aldehyde dehydrogenase: ECNIH5_05705. Alternatively: Betaine aldehyde + NADP+ + H2O <=> Betaine + NADPH + 2 H+ (R02566, EC 1.2.1.8). Catalysed by betaine-aldehyde dehydrogenase: ECNIH5_05705.

Cysteine biosynthesis, homocysteine + serine => cysteine (module M00338, complete in this genome):
1. L-Serine + L-Homocysteine => L-Cystathionine. L-Serine + L-Homocysteine <=> L-Cystathionine + H2O (R01290, EC 4.2.1.22). Catalysed by cystathionine beta-synthase: ECNIH5_09110.
2. L-Cystathionine => L-Cysteine. L-Cystathionine + H2O <=> L-Cysteine + Ammonia + 2-Oxobutanoate (R01001, EC 4.4.1.1). Catalysed by cystathionine gamma-lyase: ECNIH5_09105.

C1-unit interconversion, prokaryotes (module M00140, partly present):
1. Tetrahydrofolate <=> 5,10-Methylenetetrahydrofolate. 5,10-Methylenetetrahydrofolate + Glycine + H2O <=> Tetrahydrofolate + L-Serine (R00945, EC 2.1.2.1). Catalysed by glycine hydroxymethyltransferase: ECNIH5_15905.
2. 5,10-Methylenetetrahydrofolate <=> 5,10-Methenyltetrahydrofolate. 5,10-Methylenetetrahydrofolate + NADP+ <=> 5,10-Methenyltetrahydrofolate + NADPH (R01220, EC 1.5.1.5). Catalysed by methylenetetrahydrofolate dehydrogenase (NADP+) / methenyltetrahydrofolate cyclohydrolase: ECNIH5_05405.
3. 5,10-Methenyltetrahydrofolate <=> 10-Formyltetrahydrofolate. 5,10-Methenyltetrahydrofolate + H2O <=> 10-Formyltetrahydrofolate + H+ (R01655, EC 3.5.4.9). Catalysed by methylenetetrahydrofolate dehydrogenase (NADP+) / methenyltetrahydrofolate cyclohydrolase: ECNIH5_05405.
4. 10-Formyltetrahydrofolate <=> Tetrahydrofolate. Reaction R00943. No gene is listed for this step.

Further reactions:
L-Methionine => S-Adenosyl-L-methionine. Orthophosphate + Diphosphate + S-Adenosyl-L-methionine <=> ATP + L-Methionine + H2O (R00177, EC 2.5.1.6). Catalysed by S-adenosylmethionine synthetase: ECNIH5_17945.
5-Methyltetrahydrofolate <=> Tetrahydrofolate. 5-Methyltetrahydrofolate + L-Homocysteine <=> Tetrahydrofolate + L-Methionine (R00946, EC 2.1.1.13). Catalysed by 5-methyltetrahydrofolate--homocysteine methyltransferase: metH (ECNIH5_01565).
Tetrahydrofolate <=> 5,10-Methylenetetrahydrofolate. [Protein]-S8-aminomethyldihydrolipoyllysine + Tetrahydrofolate <=> Dihydrolipoylprotein + 5,10-Methylenetetrahydrofolate + Ammonia (R04125, EC 2.1.2.10). Catalysed by glycine cleavage system T protein (aminomethyltransferase): gcvT (ECNIH5_17745).
5,10-Methylenetetrahydrofolate <=> Dihydrofolate. dUMP + 5,10-Methylenetetrahydrofolate <=> Dihydrofolate + dTMP (R02101, EC 2.1.1.45). Catalysed by thymidylate synthase: ECNIH5_17235.
Dihydrofolate <=> Tetrahydrofolate. Tetrahydrofolate + NAD+ <=> Dihydrofolate + NADH + H+ (R00936, EC 1.5.1.3). Catalysed by dihydrofolate reductase: folA (ECNIH5_03470); dihydromonapterin reductase / dihydrofolate reductase: ECNIH5_09575; dihydrofolate reductase (trimethoprim resistance protein): ECNIH5_23325.
Dihydrofolate <=> Tetrahydrofolate. Tetrahydrofolate + NADP+ <=> Dihydrofolate + NADPH + H+ (R00939, EC 1.5.1.3). Catalysed by dihydrofolate reductase: folA; dihydromonapterin reductase / dihydrofolate reductase: ECNIH5_09575; dihydrofolate reductase (trimethoprim resistance protein): ECNIH5_23325.
5,10-Methylenetetrahydrofolate => 5-Methyltetrahydrofolate. 5-Methyltetrahydrofolate + NAD+ <=> 5,10-Methylenetetrahydrofolate + NADH + H+ (R07168, EC 1.5.1.54). Catalysed by methylenetetrahydrofolate reductase (NADH): metF (ECNIH5_21425).
5,10-Methenyltetrahydrofolate => Folinic acid. Folinic acid <=> 5,10-Methenyltetrahydrofolate + H2O (R02300, EC 2.1.2.10). Catalysed by glycine cleavage system T protein (aminomethyltransferase): gcvT.
Folinic acid => 5,10-Methenyltetrahydrofolate. ATP + Folinic acid + H+ <=> ADP + Orthophosphate + 5,10-Methenyltetrahydrofolate (R02301, EC 6.3.3.2). Catalysed by 5-formyltetrahydrofolate cyclo-ligase: ECNIH5_17775.
5,10-Methenyltetrahydrofolate => Tetrahydrofolate. 5'-Phosphoribosylglycinamide + 5,10-Methenyltetrahydrofolate + H2O <=> 5'-Phosphoribosyl-N-formylglycinamide + Tetrahydrofolate (R04326, EC 2.1.2.2). Catalysed by phosphoribosylglycinamide formyltransferase 1: purN (ECNIH5_15625).
10-Formyltetrahydrofolate => Tetrahydrofolate. 10-Formyltetrahydrofolate + H2O <=> Formate + Tetrahydrofolate (R00944, EC 3.5.1.10). Catalysed by formyltetrahydrofolate deformylase: ECNIH5_11965.
10-Formyltetrahydrofolate <=> Tetrahydrofolate. 10-Formyltetrahydrofolate + 5'-Phosphoribosylglycinamide <=> Tetrahydrofolate + 5'-Phosphoribosyl-N-formylglycinamide (R04325, EC 2.1.2.2). Catalysed by phosphoribosylglycinamide formyltransferase 1: purN.
10-Formyltetrahydrofolate <=> Tetrahydrofolate. 10-Formyltetrahydrofolate + 1-(5'-Phosphoribosyl)-5-amino-4-imidazolecarboxamide <=> Tetrahydrofolate + 1-(5'-Phosphoribosyl)-5-formamido-4-imidazolecarboxamide (R04560, EC 2.1.2.3). Catalysed by phosphoribosylaminoimidazolecarboxamide formyltransferase / IMP cyclohydrolase: purH (ECNIH5_01520).
L-Homocysteine => L-Methionine. S-Methyl-L-methionine + L-Homocysteine <=> 2 L-Methionine (R11063, EC 2.1.1.10). Catalysed by homocysteine S-methyltransferase: ECNIH5_04610.
Folate => Tetrahydrofolate. Tetrahydrofolate + 2 NAD+ <=> Folate + 2 NADH + 2 H+ (R00937, EC 1.5.1.3). Catalysed by dihydrofolate reductase: folA; dihydrofolate reductase (trimethoprim resistance protein): ECNIH5_23325.
Folate => Tetrahydrofolate. Tetrahydrofolate + 2 NADP+ <=> Folate + 2 NADPH + 2 H+ (R00940, EC 1.5.1.3). Catalysed by dihydrofolate reductase: folA; dihydrofolate reductase (trimethoprim resistance protein): ECNIH5_23325.
Folate <=> Dihydrofolate. Dihydrofolate + NAD+ <=> Folate + NADH + H+ (R02235, EC 1.5.1.3). Catalysed by dihydrofolate reductase: folA; dihydrofolate reductase (trimethoprim resistance protein): ECNIH5_23325.
Folate <=> Dihydrofolate. Dihydrofolate + NADP+ <=> Folate + NADPH + H+ (R02236, EC 1.5.1.3). Catalysed by dihydrofolate reductase: folA; dihydrofolate reductase (trimethoprim resistance protein): ECNIH5_23325.

Other genes on the map:
ECNIH5_17735: glycine dehydrogenase [K00281; EC 1.4.4.2]
ECNIH5_03805: dihydrolipoamide dehydrogenase [K00382; EC 1.8.1.4]
ECNIH5_17740: glycine cleavage system protein H [K02437]

Modules complete in this genome:
Tetrahydrofolate biosynthesis, GTP => THF (M00126)
Cysteine biosynthesis, homocysteine + serine => cysteine (M00338)
Betaine biosynthesis, choline => betaine (M00555)
Glycine cleavage system (M00621)
